Asparagine biosynthesis in Phyllobacterium zundukense Tri-48 RCAM 03910

Genome GCF_002764115.1 (Alphaproteobacteria); 1 of 2 orthologous groups present.

- AsnB, Asparagine synthetase B (glutamine-hydrolyzing) (COG0367; EC 6.3.5.4): BLM14_RS14740 (WP_100000088.1, 649 aa)
Not found in this genome: AsnA (COG2502)
